Organism: Gallus gallus

Inferred computationally, by protein orthology, from the curated human pathway; names of forms and residue numbers follow that pathway's proteins.

Steps in order:

1. Formation of AT-AC B Complex
Inputs: ATAC A Complex + U4 ATAC:U5:U6 ATAC Complex
Outputs: ATAC B Complex
Compartment: nucleoplasm
Where:
  ATAC A Complex = complex of SRSF7, SRSF1, U11 snRNP, SRSF5A(1-344), capped, methylated pre-mRNA:CBC Complex, ZRSR2, U12 snRNP, SRSF2
  U11 snRNP = complex of snRNP Sm core complex, PDCD7, SNRNP48, SNRNP25, Ghost homologue of U11 snRNA, YBX1, SNRNP35
  snRNP Sm core complex = complex of 2xMe-SNRPD1, SNRPE, SNRPGP15, SNRPD2, 2xMe-SNRPD3, SNRPF, Me2-R108,R112-SNRPB
  2xMe-SNRPD1: with 2 x monomethylated residue
  2xMe-SNRPD3: with 2 x monomethylated residue
  Me2-R108,R112-SNRPB: with symmetric dimethyl-L-arginine at 108, symmetric dimethyl-L-arginine at 112
  capped, methylated pre-mRNA:CBC Complex = complex of RNA Polymerase II holoenzyme complex (hyperphosphorylated):TFIIF complex, Ghost homologue of pre-mRNA, capped and methylated, Cap Binding Complex (CBC)
  RNA Polymerase II holoenzyme complex (hyperphosphorylated):TFIIF complex = complex of TFIIF, RNA Polymerase II holoenzyme complex (hyperphosphorylated)
  TFIIF = complex of GTF2F2, Ghost homologue of GTF2F1
  RNA Polymerase II holoenzyme complex (hyperphosphorylated) = complex of POLR2I, POLR2B, POLR2F, Ghost homologue of POLR2K, POLR2E, POLR2C, POLR2L, Ghost homologue of p-S2,S5(CTD)-POLR2A, POLR2D, Ghost homologue of POLR2J, Ghost homologue of POLR2G, POLR2H
  Cap Binding Complex (CBC) = complex of NCBP1, NCBP2
  U12 snRNP = complex of SF3B, snRNP Sm core complex, ZMAT5, Ghost homologue of SF3B6, RNPC3, Ghost homologue of U12 snRNA, ZCRB1
  SF3B = complex of Ghost homologue of SF3B2, SF3B5, DDX42, SF3B3, SF3B1, SF3B4, Ghost homologue of SF3B6
  U4 ATAC:U5:U6 ATAC Complex = complex of U5 snRNP, U4 ATAC snRNP:U6 ATAC snRNP
  U5 snRNP = complex of PRPF6, snRNP Sm core complex, Ghost homologue of TXNL4A, EFTUD2, PRPF8, Ghost homologue of U5 snRNA, LOC121108097, Ghost homologue of SNRNP200, SNRNP40
  U4 ATAC snRNP:U6 ATAC snRNP = complex of U4 ATAC snRNP, U6 ATAC snRNP
  U4 ATAC snRNP = complex of snRNP Sm core complex, Ghost homologue of U4atac snRNA
  U6 ATAC snRNP = complex of snRNP Sm core complex, U6 ATAC snRNA
  ATAC B Complex = complex of ATAC A Complex, U4 ATAC:U5:U6 ATAC Complex
PMID: 10207048, 27510544
Next: step 2

2. Formation of AT-AC C complex
Inputs: ATAC B Complex
Outputs: U4 ATAC snRNP + ATAC C Complex
Compartment: nucleoplasm
Where:
  ATAC C Complex = complex of SRSF7, SRSF1, U11 snRNP, SRSF5A(1-344), U5 snRNP, U6 ATAC snRNP, capped, methylated pre-mRNA:CBC Complex, ZRSR2, U12 snRNP, SRSF2
PMID: 2524422, 8835860
Next: step 3

3. ATAC spliceosome mediated Lariat formation,5' splice site cleavage
Inputs: ATAC C Complex
Outputs: ATAC C Complex
Compartment: nucleoplasm
PMID: 17940139, 11607023
Next: step 4

4. ATAC spliceosome mediated 3' splice site cleavage, exon ligation
Inputs: ATAC C Complex
Outputs: U11 snRNP + post exon ligation complex + U5 snRNP + U6 ATAC snRNP + U12 snRNP
Compartment: nucleoplasm
Where:
  post exon ligation complex = complex of SRSF1, SRSF7, polyadenylated mRNA with spliced exons, SRSF5A(1-344), capped, methylated pre-mRNA:CBC Complex, ZRSR2, SRSF2
PMID: 19052544

Genes (41): DDX42, EFTUD2, GTF2F2, LOC121108097, NCBP1, NCBP2, PDCD7, POLR2B, POLR2C, POLR2D, POLR2E, POLR2F, POLR2H, POLR2I, POLR2L, PRPF6, PRPF8, RNPC3, SF3B1, SF3B3, SF3B4, SF3B5, SNRNP25, SNRNP35, SNRNP40, SNRNP48, SNRPB, SNRPD1, SNRPD2, SNRPD3, SNRPE, SNRPF, SNRPGP15, SRSF1, SRSF2, SRSF5A, SRSF7, YBX1, ZCRB1, ZMAT5, ZRSR2

Pathway: U12 Dependent Splicing
Reactome R-GGA-72165; GO: mRNA splicing, via spliceosome (GO:0000398)

Part of: mRNA Splicing

PMID: 10207048, 9149533